# Quorum sensing - Ammonifex degensii
KEGG pathway adg02024
Organism: Ammonifex degensii (Prokaryotes > Bacteria > Clostridia > Ammonifex)
The steps and any description are KEGG's general ones. This genome's genes are matched to them by orthology.
Class: Cellular Processes > Cellular community - prokaryotes

Interactions and regulation (reference wiring, genes placed by orthology):
  Adeg_0054 [spo0F] activates Adeg_1392 [spo0A] by phosphorylation.

Genes:
  Adeg_1921: RNA chaperone Hfq [K03666]
  Adeg_1162: anthranilate synthase component I [K01657; EC 4.1.3.27]
  Adeg_1161: glutamine amidotransferase of anthranilate synthase [K01658; EC 4.1.3.27]
  Adeg_1490: Extracellular ligand-binding receptor [K01999]
  Adeg_1594: Extracellular ligand-binding receptor [K01999]
  Adeg_1596: inner-membrane translocator [K01997]
  Adeg_1487: inner-membrane translocator [K01998]
  Adeg_1595: inner-membrane translocator [K01998]
  Adeg_1488: ABC transporter related protein [K01995]
  Adeg_1598: ABC transporter related protein [K01995]
  Adeg_1489: ABC transporter related protein [K01996]
  Adeg_1593: ABC transporter related protein [K01996]
  Adeg_1597: AMP-dependent synthetase and ligase [K01897; EC 6.2.1.3]
  Adeg_1955: transcriptional regulator, Crp/Fnr family [K10914]
  Adeg_1982: riboflavin biosynthesis protein RibD [K11752; EC 3.5.4.26, 1.1.1.193]
  Adeg_2149: membrane protein insertase, YidC/Oxa1 family [K03217]
  Adeg_0514: peptidase S8 and S53 subtilisin kexin sedolisin [K14645; EC 3.4.21.-]
  Adeg_1931: preprotein translocase, SecE subunit [K03073]
  Adeg_1613: preprotein translocase, SecG subunit [K03075]
  Adeg_1504: preprotein translocase, SecY subunit [K03076]
  Adeg_1274: preprotein translocase, YajC subunit [K03210]
  Adeg_0466: preprotein translocase, SecA subunit [K03070; EC 7.4.2.8]
  Adeg_0962: signal recognition particle-docking protein FtsY [K03110]
  Adeg_1417: signal recognition particle protein [K03106; EC 3.6.5.4]
  Adeg_0054: response regulator receiver protein [K02490]
  Adeg_1392: sporulation transcriptional activator Spo0A [K07699]
